Protein translocation > endoplasmic reticulum > co-translational insertion system > SRP (signal recognition particle) receptor complex > component SR-beta
Malus domestica, MapMan bin assignment (PLAZA 5.0)

Identifier: 23.3.1.2.2
Parent bin: Protein translocation > endoplasmic reticulum > co-translational insertion system > SRP (signal recognition particle) receptor complex

Genes assigned to this bin (3):
- MD15G1134100
- MD06G1037800
- MD10G1002700
